Fatty acid biosynthesis - Solilutibacter oculi
KEGG pathway lue00061
Organism: Solilutibacter oculi (Prokaryotes > Bacteria > other Gammaproteobacteria > Solilutibacter)
The steps and any description are KEGG's general ones. This genome's genes are matched to them by orthology.
Only part of this genome's gene assignments is listed here.
Class: Metabolism > Lipid metabolism

[Fatty acid biosynthesis, elongation (module M00083, complete in this genome)]
1) Acetyl-[acyl-carrier protein] + Malonyl-[acyl-carrier protein] => Acetoacetyl-[acp]. Acetyl-[acyl-carrier protein] + Malonyl-[acyl-carrier protein] <=> Acetoacetyl-[acp] + CO2 + Acyl-carrier protein (R04355, EC 2.3.1.179, 2.3.1.41). Catalysed by 3-oxoacyl-[acyl-carrier-protein] synthase I: DCD74_09960, DCD74_10430; 3-oxoacyl-[acyl-carrier-protein] synthase II: fabF (DCD74_02880).
2) Acetoacetyl-[acp] <=> (3R)-3-Hydroxybutanoyl-[acyl-carrier protein]. (3R)-3-Hydroxybutanoyl-[acyl-carrier protein] + NADP+ <=> Acetoacetyl-[acp] + NADPH + H+ (R04533, EC 1.1.1.100). Catalysed by 3-oxoacyl-[acyl-carrier protein] reductase: fabG (DCD74_02870), DCD74_03965, DCD74_10450.
3) (3R)-3-Hydroxybutanoyl-[acyl-carrier protein] <=> But-2-enoyl-[acyl-carrier protein]. (3R)-3-Hydroxybutanoyl-[acyl-carrier protein] <=> But-2-enoyl-[acyl-carrier protein] + H2O (R04428, EC 4.2.1.59). Catalysed by 3-hydroxyacyl-[acyl-carrier protein] dehydratase / trans-2-decenoyl-[acyl-carrier protein] isomerase: DCD74_09965; 3-hydroxyacyl-[acyl-carrier-protein] dehydratase: fabZ (DCD74_06385).
4) But-2-enoyl-[acyl-carrier protein] <=> Butyryl-[acp]. Butyryl-[acp] + NAD+ <=> But-2-enoyl-[acyl-carrier protein] + NADH + H+ (R04429, EC 1.3.1.9). Catalysed by enoyl-[acyl-carrier protein] reductase I: DCD74_02740. Alternatively: Butyryl-[acp] + NADP+ <=> But-2-enoyl-[acyl-carrier protein] + NADPH + H+ (R04430, EC 1.3.1.10). Catalysed by enoyl-[acyl-carrier protein] reductase I: DCD74_02740.
5) Butyryl-[acp] + Malonyl-[acyl-carrier protein] => 3-Oxohexanoyl-[acp]. Butyryl-[acp] + Malonyl-[acyl-carrier protein] <=> 3-Oxohexanoyl-[acp] + CO2 + Acyl-carrier protein (R04952, EC 2.3.1.179, 2.3.1.41). Catalysed by 3-oxoacyl-[acyl-carrier-protein] synthase I: DCD74_09960, DCD74_10430; 3-oxoacyl-[acyl-carrier-protein] synthase II: fabF.
6) 3-Oxohexanoyl-[acp] <=> (3R)-3-Hydroxyhexanoyl-[acyl-carrier protein]. (3R)-3-Hydroxyhexanoyl-[acyl-carrier protein] + NADP+ <=> 3-Oxohexanoyl-[acp] + NADPH + H+ (R04953, EC 1.1.1.100). Catalysed by 3-oxoacyl-[acyl-carrier protein] reductase: fabG, DCD74_03965, DCD74_10450.
7) (3R)-3-Hydroxyhexanoyl-[acyl-carrier protein] <=> trans-Hex-2-enoyl-[acp]. (3R)-3-Hydroxyhexanoyl-[acyl-carrier protein] <=> trans-Hex-2-enoyl-[acp] + H2O (R04954, EC 4.2.1.59). Catalysed by 3-hydroxyacyl-[acyl-carrier protein] dehydratase / trans-2-decenoyl-[acyl-carrier protein] isomerase: DCD74_09965; 3-hydroxyacyl-[acyl-carrier-protein] dehydratase: fabZ.
8) trans-Hex-2-enoyl-[acp] <=> Hexanoyl-[acp]. Hexanoyl-[acp] + NAD+ <=> trans-Hex-2-enoyl-[acp] + NADH + H+ (R04955, EC 1.3.1.9). Catalysed by enoyl-[acyl-carrier protein] reductase I: DCD74_02740. Alternatively: Hexanoyl-[acp] + NADP+ <=> trans-Hex-2-enoyl-[acp] + NADPH + H+ (R04956, EC 1.3.1.10). Catalysed by enoyl-[acyl-carrier protein] reductase I: DCD74_02740.
9) Hexanoyl-[acp] + Malonyl-[acyl-carrier protein] => 3-Oxooctanoyl-[acp]. Hexanoyl-[acp] + Malonyl-[acyl-carrier protein] <=> 3-Oxooctanoyl-[acp] + CO2 + Acyl-carrier protein (R04957, EC 2.3.1.179, 2.3.1.41). Catalysed by 3-oxoacyl-[acyl-carrier-protein] synthase I: DCD74_09960, DCD74_10430; 3-oxoacyl-[acyl-carrier-protein] synthase II: fabF.
10) 3-Oxooctanoyl-[acp] <=> (3R)-3-Hydroxyoctanoyl-[acyl-carrier protein]. (3R)-3-Hydroxyoctanoyl-[acyl-carrier protein] + NADP+ <=> 3-Oxooctanoyl-[acp] + NADPH + H+ (R04536, EC 1.1.1.100). Catalysed by 3-oxoacyl-[acyl-carrier protein] reductase: fabG, DCD74_03965, DCD74_10450.
11) (3R)-3-Hydroxyoctanoyl-[acyl-carrier protein] <=> trans-Oct-2-enoyl-[acp]. (3R)-3-Hydroxyoctanoyl-[acyl-carrier protein] <=> trans-Oct-2-enoyl-[acp] + H2O (R04537, EC 4.2.1.59). Catalysed by 3-hydroxyacyl-[acyl-carrier protein] dehydratase / trans-2-decenoyl-[acyl-carrier protein] isomerase: DCD74_09965; 3-hydroxyacyl-[acyl-carrier-protein] dehydratase: fabZ.
12) trans-Oct-2-enoyl-[acp] <=> Octanoyl-[acp]. Octanoyl-[acp] + NAD+ <=> trans-Oct-2-enoyl-[acp] + NADH + H+ (R04958, EC 1.3.1.9). Catalysed by enoyl-[acyl-carrier protein] reductase I: DCD74_02740. Alternatively: Octanoyl-[acp] + NADP+ <=> trans-Oct-2-enoyl-[acp] + NADPH + H+ (R04959, EC 1.3.1.10). Catalysed by enoyl-[acyl-carrier protein] reductase I: DCD74_02740.
13) Octanoyl-[acp] + Malonyl-[acyl-carrier protein] => 3-Oxodecanoyl-[acp]. Octanoyl-[acp] + Malonyl-[acyl-carrier protein] <=> 3-Oxodecanoyl-[acp] + CO2 + Acyl-carrier protein (R04960, EC 2.3.1.179, 2.3.1.41). Catalysed by 3-oxoacyl-[acyl-carrier-protein] synthase I: DCD74_09960, DCD74_10430; 3-oxoacyl-[acyl-carrier-protein] synthase II: fabF.
14) 3-Oxodecanoyl-[acp] <=> (3R)-3-Hydroxydecanoyl-[acyl-carrier protein]. (3R)-3-Hydroxydecanoyl-[acyl-carrier protein] + NADP+ <=> 3-Oxodecanoyl-[acp] + NADPH (R04534, EC 1.1.1.100). Catalysed by 3-oxoacyl-[acyl-carrier protein] reductase: fabG, DCD74_03965, DCD74_10450.
15) (3R)-3-Hydroxydecanoyl-[acyl-carrier protein] <=> trans-Dec-2-enoyl-[acp]. (3R)-3-Hydroxydecanoyl-[acyl-carrier protein] <=> trans-Dec-2-enoyl-[acp] + H2O (R04535, EC 4.2.1.59). Catalysed by 3-hydroxyacyl-[acyl-carrier protein] dehydratase / trans-2-decenoyl-[acyl-carrier protein] isomerase: DCD74_09965; 3-hydroxyacyl-[acyl-carrier-protein] dehydratase: fabZ.
16) trans-Dec-2-enoyl-[acp] <=> Decanoyl-[acp]. Decanoyl-[acp] + NAD+ <=> trans-Dec-2-enoyl-[acp] + NADH + H+ (R04961, EC 1.3.1.9). Catalysed by enoyl-[acyl-carrier protein] reductase I: DCD74_02740. Alternatively: Decanoyl-[acp] + NADP+ <=> trans-Dec-2-enoyl-[acp] + NADPH + H+ (R04962, EC 1.3.1.10). Catalysed by enoyl-[acyl-carrier protein] reductase I: DCD74_02740.
17) Decanoyl-[acp] + Malonyl-[acyl-carrier protein] => 3-Oxododecanoyl-[acp]. Decanoyl-[acp] + Malonyl-[acyl-carrier protein] <=> 3-Oxododecanoyl-[acp] + CO2 + Acyl-carrier protein (R04963, EC 2.3.1.179, 2.3.1.41). Catalysed by 3-oxoacyl-[acyl-carrier-protein] synthase I: DCD74_09960, DCD74_10430; 3-oxoacyl-[acyl-carrier-protein] synthase II: fabF.
18) 3-Oxododecanoyl-[acp] <=> (3R)-3-Hydroxydodecanoyl-[acyl-carrier protein]. (3R)-3-Hydroxydodecanoyl-[acyl-carrier protein] + NADP+ <=> 3-Oxododecanoyl-[acp] + NADPH + H+ (R04964, EC 1.1.1.100). Catalysed by 3-oxoacyl-[acyl-carrier protein] reductase: fabG, DCD74_03965, DCD74_10450.
19) (3R)-3-Hydroxydodecanoyl-[acyl-carrier protein] <=> trans-Dodec-2-enoyl-[acp]. (3R)-3-Hydroxydodecanoyl-[acyl-carrier protein] <=> trans-Dodec-2-enoyl-[acp] + H2O (R04965, EC 4.2.1.59). Catalysed by 3-hydroxyacyl-[acyl-carrier protein] dehydratase / trans-2-decenoyl-[acyl-carrier protein] isomerase: DCD74_09965; 3-hydroxyacyl-[acyl-carrier-protein] dehydratase: fabZ.
20) trans-Dodec-2-enoyl-[acp] <=> Dodecanoyl-[acyl-carrier protein]. Dodecanoyl-[acyl-carrier protein] + NAD+ <=> trans-Dodec-2-enoyl-[acp] + NADH + H+ (R04724, EC 1.3.1.9). Catalysed by enoyl-[acyl-carrier protein] reductase I: DCD74_02740. Alternatively: Dodecanoyl-[acyl-carrier protein] + NADP+ <=> trans-Dodec-2-enoyl-[acp] + NADPH + H+ (R04725, EC 1.3.1.10). Catalysed by enoyl-[acyl-carrier protein] reductase I: DCD74_02740.
21) Dodecanoyl-[acyl-carrier protein] + Malonyl-[acyl-carrier protein] => 3-Oxotetradecanoyl-[acp]. Dodecanoyl-[acyl-carrier protein] + Malonyl-[acyl-carrier protein] <=> 3-Oxotetradecanoyl-[acp] + CO2 + Acyl-carrier protein (R04726, EC 2.3.1.179, 2.3.1.41). Catalysed by 3-oxoacyl-[acyl-carrier-protein] synthase I: DCD74_09960, DCD74_10430; 3-oxoacyl-[acyl-carrier-protein] synthase II: fabF.
22) 3-Oxotetradecanoyl-[acp] <=> (3R)-3-Hydroxytetradecanoyl-[acyl-carrier protein]. (3R)-3-Hydroxytetradecanoyl-[acyl-carrier protein] + NADP+ <=> 3-Oxotetradecanoyl-[acp] + NADPH + H+ (R04566, EC 1.1.1.100). Catalysed by 3-oxoacyl-[acyl-carrier protein] reductase: fabG, DCD74_03965, DCD74_10450.
23) (3R)-3-Hydroxytetradecanoyl-[acyl-carrier protein] <=> trans-Tetradec-2-enoyl-[acp]. (3R)-3-Hydroxytetradecanoyl-[acyl-carrier protein] <=> trans-Tetradec-2-enoyl-[acp] + H2O (R04568, EC 4.2.1.59). Catalysed by 3-hydroxyacyl-[acyl-carrier protein] dehydratase / trans-2-decenoyl-[acyl-carrier protein] isomerase: DCD74_09965; 3-hydroxyacyl-[acyl-carrier-protein] dehydratase: fabZ.
24) trans-Tetradec-2-enoyl-[acp] <=> Tetradecanoyl-[acp]. Tetradecanoyl-[acp] + NAD+ <=> trans-Tetradec-2-enoyl-[acp] + NADH + H+ (R04966, EC 1.3.1.9). Catalysed by enoyl-[acyl-carrier protein] reductase I: DCD74_02740. Alternatively: Tetradecanoyl-[acp] + NADP+ <=> trans-Tetradec-2-enoyl-[acp] + NADPH + H+ (R04967, EC 1.3.1.10). Catalysed by enoyl-[acyl-carrier protein] reductase I: DCD74_02740.
25) Tetradecanoyl-[acp] + Malonyl-[acyl-carrier protein] => 3-Oxohexadecanoyl-[acp]. Tetradecanoyl-[acp] + Malonyl-[acyl-carrier protein] <=> 3-Oxohexadecanoyl-[acp] + CO2 + Acyl-carrier protein (R04968, EC 2.3.1.179, 2.3.1.41). Catalysed by 3-oxoacyl-[acyl-carrier-protein] synthase I: DCD74_09960, DCD74_10430; 3-oxoacyl-[acyl-carrier-protein] synthase II: fabF.
26) 3-Oxohexadecanoyl-[acp] <=> (3R)-3-Hydroxypalmitoyl-[acyl-carrier protein]. (3R)-3-Hydroxypalmitoyl-[acyl-carrier protein] + NADP+ <=> 3-Oxohexadecanoyl-[acp] + NADPH + H+ (R04543, EC 1.1.1.100). Catalysed by 3-oxoacyl-[acyl-carrier protein] reductase: fabG, DCD74_03965, DCD74_10450.
27) (3R)-3-Hydroxypalmitoyl-[acyl-carrier protein] <=> trans-Hexadec-2-enoyl-[acp]. (3R)-3-Hydroxypalmitoyl-[acyl-carrier protein] <=> trans-Hexadec-2-enoyl-[acp] + H2O (R04544, EC 4.2.1.59). Catalysed by 3-hydroxyacyl-[acyl-carrier protein] dehydratase / trans-2-decenoyl-[acyl-carrier protein] isomerase: DCD74_09965; 3-hydroxyacyl-[acyl-carrier-protein] dehydratase: fabZ.
28) trans-Hexadec-2-enoyl-[acp] <=> Hexadecanoyl-[acp]. Hexadecanoyl-[acp] + NAD+ <=> trans-Hexadec-2-enoyl-[acp] + NADH + H+ (R04969, EC 1.3.1.9). Catalysed by enoyl-[acyl-carrier protein] reductase I: DCD74_02740. Alternatively: Hexadecanoyl-[acp] + NADP+ <=> trans-Hexadec-2-enoyl-[acp] + NADPH + H+ (R04970, EC 1.3.1.10). Catalysed by enoyl-[acyl-carrier protein] reductase I: DCD74_02740.

[Fatty acid biosynthesis, initiation (module M00082, complete in this genome)]
1) Acetyl-CoA <=> Malonyl-CoA. ATP + Acetyl-CoA + HCO3- <=> ADP + Orthophosphate + Malonyl-CoA (R00742, EC 6.4.1.2). Catalysed by acetyl-CoA carboxylase, biotin carboxylase subunit: accC (DCD74_12185); acetyl-CoA carboxylase carboxyl transferase subunit alpha: DCD74_06410; acetyl-CoA carboxylase carboxyl transferase subunit beta: DCD74_03345; acetyl-CoA carboxylase biotin carboxyl carrier protein: DCD74_12190.
2) Malonyl-CoA => Malonyl-[acyl-carrier protein]. Malonyl-CoA + Acyl-carrier protein <=> CoA + Malonyl-[acyl-carrier protein] (R01626, EC 2.3.1.39). Catalysed by [acyl-carrier-protein] S-malonyltransferase: fabD (DCD74_02865).
3) From the substrate of step 1: Acetyl-CoA => Acetyl-[acyl-carrier protein]. Reaction R01624.
4) Acetyl-[acyl-carrier protein] + Malonyl-[acyl-carrier protein] => Acetoacetyl-[acp]. Reaction R04355 (DCD74_09960, DCD74_10430, fabF), as in step 1 of module M00083.
  Alternative to steps 3-4: Acetyl-CoA + Malonyl-[acyl-carrier protein] => Acetoacetyl-[acp]. Acetyl-CoA + Malonyl-[acyl-carrier protein] <=> Acetoacetyl-[acp] + CoA + CO2 (R10707, EC 2.3.1.180). Catalysed by 3-oxoacyl-[acyl-carrier-protein] synthase III: DCD74_02860.

[Further reactions]
  Hexadecanoic acid => Palmitoyl-CoA. ATP + Hexadecanoic acid + CoA <=> AMP + Palmitoyl-CoA + Diphosphate (R01280, EC 6.2.1.3). Catalysed by long-chain-fatty-acid---CoA ligase: DCD74_04130.
  Acyl-[acyl-carrier protein] + Malonyl-[acyl-carrier protein] => 3-Oxoacyl-[acyl-carrier protein]. Acyl-[acyl-carrier protein] + Malonyl-[acyl-carrier protein] <=> 3-Oxoacyl-[acyl-carrier protein] + CO2 + Acyl-carrier protein (R02768, EC 2.3.1.179, 2.3.1.41). Catalysed by 3-oxoacyl-[acyl-carrier-protein] synthase I: DCD74_09960, DCD74_10430; 3-oxoacyl-[acyl-carrier-protein] synthase II: fabF.
  3-Oxoacyl-[acyl-carrier protein] <=> (3R)-3-Hydroxyacyl-[acyl-carrier protein]. (3R)-3-Hydroxyacyl-[acyl-carrier protein] + NADP+ <=> 3-Oxoacyl-[acyl-carrier protein] + NADPH + H+ (R02767, EC 1.1.1.100). Catalysed by 3-oxoacyl-[acyl-carrier protein] reductase: fabG, DCD74_03965, DCD74_10450.
  (3R)-3-Hydroxyacyl-[acyl-carrier protein] <=> trans-2,3-Dehydroacyl-[acyl-carrier protein]. (3R)-3-Hydroxyacyl-[acyl-carrier protein] <=> trans-2,3-Dehydroacyl-[acyl-carrier protein] + H2O (R10208, EC 4.2.1.59). Catalysed by 3-hydroxyacyl-[acyl-carrier protein] dehydratase / trans-2-decenoyl-[acyl-carrier protein] isomerase: DCD74_09965; 3-hydroxyacyl-[acyl-carrier-protein] dehydratase: fabZ.
  trans-2,3-Dehydroacyl-[acyl-carrier protein] <=> Acyl-[acyl-carrier protein]. Acyl-[acyl-carrier protein] + NAD+ <=> trans-2,3-Dehydroacyl-[acyl-carrier protein] + NADH + H+ (R01403, EC 1.3.1.9). Catalysed by enoyl-[acyl-carrier protein] reductase I: DCD74_02740.
  trans-2,3-Dehydroacyl-[acyl-carrier protein] <=> Acyl-[acyl-carrier protein]. Acyl-[acyl-carrier protein] + NADP+ <=> trans-2,3-Dehydroacyl-[acyl-carrier protein] + NADPH + H+ (R01404, EC 1.3.1.10). Catalysed by enoyl-[acyl-carrier protein] reductase I: DCD74_02740.
  Hexadecanoyl-[acp] + Malonyl-[acyl-carrier protein] => 3-Oxostearoyl-[acp]. Hexadecanoyl-[acp] + Malonyl-[acyl-carrier protein] <=> 3-Oxostearoyl-[acp] + Acyl-carrier protein + CO2 (R07762, EC 2.3.1.179, 2.3.1.41). Catalysed by 3-oxoacyl-[acyl-carrier-protein] synthase I: DCD74_09960, DCD74_10430; 3-oxoacyl-[acyl-carrier-protein] synthase II: fabF.
  3-Oxostearoyl-[acp] <=> (3R)-3-Hydroxyoctadecanoyl-[acyl-carrier protein]. 3-Oxostearoyl-[acp] + NADPH + H+ <=> (3R)-3-Hydroxyoctadecanoyl-[acyl-carrier protein] + NADP+ (R07763, EC 1.1.1.100). Catalysed by 3-oxoacyl-[acyl-carrier protein] reductase: fabG, DCD74_03965, DCD74_10450.
  (3R)-3-Hydroxyoctadecanoyl-[acyl-carrier protein] <=> (2E)-Octadecenoyl-[acp]. (3R)-3-Hydroxyoctadecanoyl-[acyl-carrier protein] <=> (2E)-Octadecenoyl-[acp] + H2O (R07764, EC 2.3.1.-, 4.2.1.-). Catalysed by 3-hydroxyacyl-[acyl-carrier-protein] dehydratase: fabZ.
  (2E)-Octadecenoyl-[acp] <=> Octadecanoyl-[acyl-carrier protein]. (2E)-Octadecenoyl-[acp] + NADH + H+ <=> Octadecanoyl-[acyl-carrier protein] + NAD+ (R07765, EC 1.3.1.9). Catalysed by enoyl-[acyl-carrier protein] reductase I: DCD74_02740.
  trans-Dec-2-enoyl-[acp] <=> cis-Dec-3-enoyl-[acp] (R07639, EC 5.3.3.14). Catalysed by 3-hydroxyacyl-[acyl-carrier protein] dehydratase / trans-2-decenoyl-[acyl-carrier protein] isomerase: DCD74_09965.
  Long-chain fatty acid => Long-chain acyl-CoA. ATP + Long-chain fatty acid + CoA <=> AMP + Diphosphate + Long-chain acyl-CoA (R00390, EC 6.2.1.3). Catalysed by long-chain-fatty-acid---CoA ligase: DCD74_04130.

[Modules complete in this genome]
  beta-Oxidation, acyl-CoA synthesis (M00086)
  Fatty acid biosynthesis, initiation (M00082)
  Fatty acid biosynthesis, elongation (M00083)
